(R)-pantothenate biosynthesis in Pseudomonas borbori

Class: Cofactor biosynthesis. Proteins placed by automatic annotation (unreviewed entries).

Sub-pathway: (R)-pantoate from 3-methyl-2-oxobutanoate
Step 1 of 2: 3-methyl-2-oxobutanoate hydroxymethyltransferase (EC 2.1.2.11). Genes: panB (SAMN05216190_11940, A0A1I5T9Q4)
  (6R)-5,10-methylene-5,6,7,8-tetrahydrofolate + 3-methyl-2-oxobutanoate + H2O = 2-dehydropantoate + (6S)-5,6,7,8-tetrahydrofolate [RHEA:11824]
Step 2 of 2: 2-dehydropantoate 2-reductase (EC 1.1.1.169). Genes: SAMN05216190_12612 (A0A1I5UL20)
  (R)-pantoate + NADP(+) = 2-dehydropantoate + NADPH + H(+) [RHEA:16233]

Sub-pathway: (R)-pantothenate from (R)-pantoate and beta-alanine
Step 1 of 1: pantoate--beta-alanine ligase (AMP-forming) (EC 6.3.2.1). Genes: panC (SAMN05216190_11939, A0A1I5T9M3)
  (R)-pantoate + beta-alanine + ATP = (R)-pantothenate + AMP + diphosphate + H(+) [RHEA:10912]
